Organism: Lupinus albus
Source: MapMan bin assignment (PLAZA 5.0)

Genes assigned to this bin (3):
- Lalb_Chr14g0374101
- Lalb_Chr19g0136611
- Lalb_Chr24g0395311

MapMan bin: Vesicle trafficking > endocytic trafficking > ESCRT-mediated sorting > VPS4-VTA1 ESCRT-disassembly complex > ATPase component VPS4/SKD1
Identifier: 22.4.1.4.1
Parent bin: Vesicle trafficking > endocytic trafficking > ESCRT-mediated sorting > VPS4-VTA1 ESCRT-disassembly complex
